Purine biosynthesis in Actinobacillus suis ATCC 33415

Genome GCF_000739435.1 (Gammaproteobacteria); 15 of 20 orthologous groups present.

- PurF, Glutamine phosphoribosylpyrophosphate amidotransferase (COG0034; EC 2.4.2.14): ASU1_RS02545 (WP_014991276.1, 505 aa)
- PurD, Phosphoribosylamine-glycine ligase (COG0151; EC 6.3.4.13): ASU1_RS00875 (WP_014990984.1, 428 aa)
- PurT, Formate-dependent phosphoribosylglycinamide formyltransferase (COG0027; EC 2.1.2.-): ASU1_RS05990 (WP_014991890.1, 393 aa)
- PurL1, Phosphoribosylformylglycinamidine (FGAM) synthase, synthetase domain (COG0046; EC 6.3.5.3): ASU1_RS09215 (WP_015674106.1, 1298 aa)
- PurL2, Phosphoribosylformylglycinamidine (FGAM) synthase, glutamine amidotransferase domain (COG0047; EC 6.3.5.3): ASU1_RS09215 (WP_015674106.1, 1298 aa)
- PurM, Phosphoribosylaminoimidazole (AIR) synthetase (COG0150; EC 6.3.3.1): ASU1_RS05910 (WP_014991874.1, 345 aa)
- PurK, Phosphoribosylaminoimidazole carboxylase (NCAIR synthetase) (COG0026; EC 6.3.4.18): ASU1_RS03535 (WP_014991487.1, 362 aa)
- PurE, Phosphoribosylcarboxyaminoimidazole (NCAIR) mutase (COG0041; EC 5.4.99.18): ASU1_RS03545 (WP_014991489.1, 164 aa)
- PurC, Phosphoribosylaminoimidazole-succinocarboxamide (SAICAR) synthase (COG0152; EC 6.3.2.6): ASU1_RS11495 (WP_015674514.1, 285 aa)
- PurB, Adenylosuccinate lyase (COG0015; EC 4.3.2.2): ASU1_RS04900 (WP_039195157.1, 455 aa)
- PurH, Phosphoribosylaminoimidazolecarboxamide formyltransferase (AICAR transformylase) (COG0138; EC 2.1.2.3): ASU1_RS01920 (WP_005619692.1, 529 aa)
- PurA, Adenylosuccinate synthase (COG0104; EC 6.3.4.4): ASU1_RS01485 (WP_014991093.1, 432 aa)
- GuaB, IMP dehydrogenase/GMP reductase (COG0516; EC 1.1.1.205): ASU1_RS03875 (WP_014991547.1, 488 aa)
- GuaA1, GMP synthase, glutamine amidotransferase domain (COG0518; EC 6.3.5.2): ASU1_RS03880 (WP_014991548.1, 523 aa)
- GuaA2, GMP synthase, PP-ATPase domain/subunit (COG0519; EC 6.3.5.2): ASU1_RS03880 (WP_014991548.1, 523 aa)
Not found in this genome: PurN (COG0299), PurU (COG0788), PurS (COG1828), PurP (COG1759), PurO (COG3363)
